A KEGG organism pathway
Organism: Priestia aryabhattai (Prokaryotes > Bacteria > Bacilli > Priestia)
Derived from the reference map by orthology, which does not show that the pathway is active here.
Only part of this genome's gene assignments is listed here.

## Reaction sequence 1 (genes listed for only part of it)
Step 1: Oxaloacetate => Phosphoenolpyruvate. ATP + Oxaloacetate <=> ADP + Phosphoenolpyruvate + CO2 (R00341, EC 4.1.1.49). Catalysed by phosphoenolpyruvate carboxykinase (ATP): I5S86_11320, I5S86_27670.
Step 2: Phosphoenolpyruvate <=> 2-Phospho-D-glycerate. 2-Phospho-D-glycerate <=> Phosphoenolpyruvate + H2O (R00658, EC 4.2.1.11). Catalysed by enolase 1/2/3: eno (I5S86_23005).
Step 3: 2-Phospho-D-glycerate <=> 3-Phospho-D-glycerate. Reaction R01518.
Step 4: 3-Phospho-D-glycerate <=> 3-Phospho-D-glyceroyl phosphate. ATP + 3-Phospho-D-glycerate <=> ADP + 3-Phospho-D-glyceroyl phosphate (R01512, EC 2.7.2.3). Catalysed by phosphoglycerate kinase: I5S86_03405.
Step 5: 3-Phospho-D-glyceroyl phosphate <=> D-Glyceraldehyde 3-phosphate. D-Glyceraldehyde 3-phosphate + Orthophosphate + NAD+ <=> 3-Phospho-D-glyceroyl phosphate + NADH + H+ (R01061, EC 1.2.1.12). Catalysed by glyceraldehyde 3-phosphate dehydrogenase (phosphorylating): I5S86_09245, gap (I5S86_23780).
Step 6: D-Glyceraldehyde 3-phosphate <=> Glycerone phosphate (R01015, EC 5.3.1.1). Catalysed by triosephosphate isomerase (TIM): I5S86_04505.
Step 7: Glycerone phosphate + D-Glyceraldehyde 3-phosphate <=> D-Fructose 1,6-bisphosphate. D-Fructose 1,6-bisphosphate <=> Glycerone phosphate + D-Glyceraldehyde 3-phosphate (R01068, EC 4.1.2.13). Catalysed by fructose-bisphosphate aldolase, class II: fba (I5S86_03420).
Step 8: D-Fructose 1,6-bisphosphate => D-Fructose 6-phosphate. D-Fructose 1,6-bisphosphate + H2O <=> D-Fructose 6-phosphate + Orthophosphate (R00762, EC 3.1.3.11). Catalysed by fructose-1,6-bisphosphatase I: I5S86_03005.

## Reaction sequence 2
Step 1: Pyruvate + Thiamin diphosphate => 2-(alpha-Hydroxyethyl)thiamine diphosphate. Pyruvate + Thiamin diphosphate <=> 2-(alpha-Hydroxyethyl)thiamine diphosphate + CO2 (R00014, EC 1.2.4.1). Catalysed by pyruvate dehydrogenase E1 component: aceE (I5S86_27145).
Step 2: 2-(alpha-Hydroxyethyl)thiamine diphosphate + Enzyme N6-(lipoyl)lysine <=> [Dihydrolipoyllysine-residue acetyltransferase] S-acetyldihydrolipoyllysine + Thiamin diphosphate (R03270, EC 1.2.4.1). Catalysed by pyruvate dehydrogenase E1 component: aceE.
Step 3: [Dihydrolipoyllysine-residue acetyltransferase] S-acetyldihydrolipoyllysine <=> Acetyl-CoA + Enzyme N6-(dihydrolipoyl)lysine. Acetyl-CoA + Enzyme N6-(dihydrolipoyl)lysine <=> CoA + [Dihydrolipoyllysine-residue acetyltransferase] S-acetyldihydrolipoyllysine (R02569, EC 2.3.1.12). Catalysed by pyruvate dehydrogenase E2 component (dihydrolipoyllysine-residue acetyltransferase): aceF (I5S86_27150).
  Alternative to steps 1-3: Pyruvate => Acetyl-CoA. Pyruvate + CoA + NAD+ <=> Acetyl-CoA + CO2 + NADH + H+ (R00209, EC 1.2.1.104). Catalysed by pyruvate dehydrogenase E1 component: aceE; dihydrolipoyl dehydrogenase: lpdA (I5S86_00470), lpdA (I5S86_20385), lpdA (I5S86_21445); pyruvate dehydrogenase E2 component (dihydrolipoyllysine-residue acetyltransferase): aceF.
Step 4: Enzyme N6-(dihydrolipoyl)lysine <=> Enzyme N6-(lipoyl)lysine. Enzyme N6-(dihydrolipoyl)lysine + NAD+ <=> Enzyme N6-(lipoyl)lysine + NADH + H+ (R07618, EC 1.8.1.4). Catalysed by dihydrolipoyl dehydrogenase: lpdA.

## Reaction sequence 3 (genes listed for only part of it)
Step 1: alpha-D-Glucose => alpha-D-Glucose 6-phosphate. ATP + alpha-D-Glucose <=> ADP + alpha-D-Glucose 6-phosphate (R01786, EC 2.7.1.2). Catalysed by glucokinase: I5S86_23770.
Step 2: alpha-D-Glucose 6-phosphate <=> D-Fructose 6-phosphate (R13199, EC 5.3.1.9). Catalysed by glucose-6-phosphate isomerase: pgi (I5S86_04590).
Step 3: D-Fructose 6-phosphate => D-Fructose 1,6-bisphosphate. Reaction R00756 or R05805.
Step 4: D-Fructose 1,6-bisphosphate <=> Glycerone phosphate + D-Glyceraldehyde 3-phosphate. Reaction R01068 (fba), as in step 7 of reaction sequence 1.
Step 5: Glycerone phosphate <=> D-Glyceraldehyde 3-phosphate. Reaction R01015 (I5S86_04505), as in step 6 of reaction sequence 1.
Step 6: D-Glyceraldehyde 3-phosphate <=> 3-Phospho-D-glyceroyl phosphate. Reaction R01061 (I5S86_09245, gap), as in step 5 of reaction sequence 1.
Step 7: 3-Phospho-D-glyceroyl phosphate <=> 3-Phospho-D-glycerate. Reaction R01512 (I5S86_03405), as in step 4 of reaction sequence 1.
Step 8: 3-Phospho-D-glycerate <=> 2-Phospho-D-glycerate. Reaction R01518.
Step 9: 2-Phospho-D-glycerate <=> Phosphoenolpyruvate. Reaction R00658 (eno), as in step 2 of reaction sequence 1.
Step 10: Phosphoenolpyruvate => Pyruvate. ATP + Pyruvate <=> ADP + Phosphoenolpyruvate (R00200, EC 2.7.1.40). Catalysed by pyruvate kinase: pyk (I5S86_06050), pyk (I5S86_20905).

## Further reactions
  alpha-D-Glucose <=> beta-D-Glucose (R01602, EC 5.1.3.3). Catalysed by aldose 1-epimerase: I5S86_06965.
  beta-D-Glucose => beta-D-Glucose 6-phosphate. ATP + beta-D-Glucose <=> ADP + beta-D-Glucose 6-phosphate (R01600, EC 2.7.1.2). Catalysed by glucokinase: I5S86_23770.
  alpha-D-Glucose 6-phosphate <=> beta-D-Glucose 6-phosphate (R02739, EC 5.3.1.9). Catalysed by glucose-6-phosphate isomerase: pgi.
  alpha-D-Glucose 6-phosphate <=> beta-D-Fructose 6-phosphate (R02740, EC 5.3.1.9). Catalysed by glucose-6-phosphate isomerase: pgi.
  Pyruvate <=> Phosphoenolpyruvate. ATP + Pyruvate + H2O <=> AMP + Phosphoenolpyruvate + Orthophosphate (R00199, EC 2.7.9.2). Catalysed by pyruvate, water dikinase: ppsA (I5S86_08910).
  Ethanol <=> Acetaldehyde. Ethanol + NAD+ <=> Acetaldehyde + NADH + H+ (R00754, EC 1.1.1.1). Catalysed by alcohol dehydrogenase, propanol-preferring: adhP (I5S86_11730).
  D-Glucose 1-phosphate <=> alpha-D-Glucose 6-phosphate (R00959, EC 5.4.2.2). Catalysed by phosphoglucomutase: I5S86_16350; phosphomannomutase / phosphoglucomutase: I5S86_01630, I5S86_07745.

The pathway described above: Glycolysis / Gluconeogenesis - Priestia aryabhattai
KEGG pathway parh00010
Class: Metabolism > Carbohydrate metabolism

## Modules complete in this genome
  Glycolysis, core module involving three-carbon compounds (M00002)
  Gluconeogenesis, oxaloacetate => fructose-6P (M00003)
  Pyruvate oxidation, pyruvate => acetyl-CoA (M00307)
